Isopentenyl diphosphate biosynthesis via DXP pathway in Duganella aquatilis

Class: Isoprenoid biosynthesis. Proteins placed by automatic annotation (unreviewed entries).

Sub-pathway: isopentenyl diphosphate from 1-deoxy-D-xylulose 5-phosphate
Step 1 of 6: 1-deoxy-D-xylulose-5-phosphate reductoisomerase (EC 1.1.1.267). Genes: dxr (GJ698_00545, A0A844CRM1)
  2-C-methyl-D-erythritol 4-phosphate + NADP(+) = 1-deoxy-D-xylulose 5-phosphate + NADPH + H(+) [RHEA:13717]
Step 2 of 6: 2-C-methyl-D-erythritol 4-phosphate cytidylyltransferase (EC 2.7.7.60). Genes: ispD (GJ698_23875, A0A844DD89)
  2-C-methyl-D-erythritol 4-phosphate + CTP + H(+) = 4-CDP-2-C-methyl-D-erythritol + diphosphate [RHEA:13429]
Step 3 of 6: 4-(cytidine 5'-diphospho)-2-C-methyl-D-erythritol kinase (EC 2.7.1.148). Genes: ispE (GJ698_23690, A0A844DA46)
  4-CDP-2-C-methyl-D-erythritol + ATP = 4-CDP-2-C-methyl-D-erythritol 2-phosphate + ADP + H(+) [RHEA:18437]
Step 4 of 6: 2-C-methyl-D-erythritol 2,4-cyclodiphosphate synthase (EC 4.6.1.12). Genes: ispF (GJ698_23870, A0A844D852)
  4-CDP-2-C-methyl-D-erythritol 2-phosphate = 2-C-methyl-D-erythritol 2,4-cyclic diphosphate + CMP [RHEA:23864]
Step 5 of 6: (E)-4-hydroxy-3-methylbut-2-enyl-diphosphate synthase (flavodoxin) (EC 1.17.7.3). Genes: ispG (GJ698_17000, A0A844D767)
  (2E)-4-hydroxy-3-methylbut-2-enyl diphosphate + oxidized [flavodoxin] + H2O + 2 H(+) = 2-C-methyl-D-erythritol 2,4-cyclic diphosphate + reduced [flavodoxin] [RHEA:43604]
Step 6 of 6: 4-hydroxy-3-methylbut-2-enyl diphosphate reductase (EC 1.17.7.4). Genes: ispH (GJ698_03885, A0A844D7K7)
  dimethylallyl diphosphate + 2 oxidized [2Fe-2S]-[ferredoxin] + H2O = (2E)-4-hydroxy-3-methylbut-2-enyl diphosphate + 2 reduced [2Fe-2S]-[ferredoxin] + 2 H(+) [RHEA:24825]
  isopentenyl diphosphate + 2 oxidized [2Fe-2S]-[ferredoxin] + H2O = (2E)-4-hydroxy-3-methylbut-2-enyl diphosphate + 2 reduced [2Fe-2S]-[ferredoxin] + 2 H(+) [RHEA:24488]
